Organism: Candidatus Defluviicoccus seviourii. Proteins placed by automatic annotation (unreviewed entries).

Sub-pathway: L-tryptophan from chorismate
Step 1 of 5: anthranilate synthase (EC 4.1.3.27). Genes: trpE (DF3PA_50127, A0A564WG79)
  chorismate + L-glutamine = anthranilate + pyruvate + L-glutamate + H(+) [RHEA:21732]
Step 2 of 5: anthranilate phosphoribosyltransferase (EC 2.4.2.18). Genes: trpD (DF3PA_50131, A0A564WIU5)
  N-(5-phospho-beta-D-ribosyl)anthranilate + diphosphate = 5-phospho-alpha-D-ribose 1-diphosphate + anthranilate [RHEA:11768]
Step 3 of 5: phosphoribosylanthranilate isomerase (EC 5.3.1.24). Genes: trpF (DF3PA_30072, A0A564WH25)
  N-(5-phospho-beta-D-ribosyl)anthranilate = 1-(2-carboxyphenylamino)-1-deoxy-D-ribulose 5-phosphate [RHEA:21540]
Step 4 of 5: indole-3-glycerol-phosphate synthase (EC 4.1.1.48). Genes: trpC (DF3PA_50132, A0A564WG88)
  1-(2-carboxyphenylamino)-1-deoxy-D-ribulose 5-phosphate + H(+) = (1S,2R)-1-C-(indol-3-yl)glycerol 3-phosphate + CO2 + H2O [RHEA:23476]
Step 5 of 5: tryptophan synthase (EC 4.2.1.20). Genes: trpA (DF3PA_30070, A0A564WEE5), trpB (DF3PA_30071, A0A564WH00)
  (1S,2R)-1-C-(indol-3-yl)glycerol 3-phosphate + L-serine = D-glyceraldehyde 3-phosphate + L-tryptophan + H2O [RHEA:10532]

Pathway: L-tryptophan biosynthesis (amino-acid biosynthesis) in Candidatus Defluviicoccus seviourii.
